AGORA2 Campylobacter concisus UNSWCD: Vitamin B2 metabolism
Organism: Campylobacter concisus UNSWCD
12 reactions and 10 genes.

1. 3,4-Dihydroxy-2-butanone-4-phosphate synthase, EC 4.1.99.12
   D-ribulose 5-phosphate(2-) → 3,4-dihydroxy-2-butanone 4-phosphate + Formate + H+  (cytosol)
   Genes: 929793.3.1755_6.peg

2. riboflavin synthase, EC 2.5.1.9
   4-(1-D-Ribitylamino)-5-aminouracil + 3,4-dihydroxy-2-butanone 4-phosphate → 6,7-Dimethyl-8-(1-D-ribityl)lumazine + 2 H2O + phosphate  (cytosol)
   Genes: 929793.3.363_8.peg

3. riboflavin synthase, EC 2.5.1.9
   2 6,7-Dimethyl-8-(1-D-ribityl)lumazine → 4-(1-D-Ribitylamino)-5-aminouracil + Riboflavin  (cytosol)
   Genes: 929793.3.1179_10.peg

4. Riboflavin Kinase, EC 2.7.1.26
   ATP + Riboflavin → ADP + FMN + H+  (cytosol)
   Genes: 929793.3.461_17_19.peg

5. FMN Adenylyltransferase, EC 2.7.7.2
   ATP + FMN + H+ → FAD + Diphosphate  (cytosol)
   Genes: 929793.3.461_17_19.peg

6. diaminohydroxyphosphoribosylaminopryrimidine deaminase (25drapp), EC 3.5.4.26
   2,5-Diamino-6-(ribosylamino)-4-(3H)-pyrimidinone 5-phosphate + H2O + H+ → 5-Amino-6-(5-phosphoribosylamino)uracil + Ammonium  (cytosol)
   Genes: 929793.3.140_2_5.peg

7. 5-amino-6-(5-phosphoribosylamino)uracil reductase, EC 1.1.1.193
   5-Amino-6-(5-phosphoribosylamino)uracil + H+ + NADPH → 5-Amino-6-(5-phosphoribitylamino)uracil + NADP+  (cytosol)
   Genes: 929793.3.140_2_5.peg

8. pyrimidine phosphatase, EC 3.1.3.-
   5-Amino-6-(5-phosphoribitylamino)uracil + H2O → 4-(1-D-Ribitylamino)-5-aminouracil + phosphate  (cytosol)

9. Ferroxidase, EC 1.16.3.1
   4 Fe2+ + 4 H+ + O2 → 4 Fe3+ + 2 H2O  (cytosol)
   Genes: UNSWCD_RS05180

10. GTP cyclohydrolase II, EC 3.5.4.25
   GTP + 3 H2O → 2,5-Diamino-6-hydroxy-4-(5-phosphoribosylamino)-pyrimidine + Formate + 2 H+ + Diphosphate  (cytosol)
   Genes: 929793.3."1100.peg or 929793.3.1755_6.peg or 929793.3.458".peg

11. diaminohydroxyphosphoribosylaminopyrimidine deaminase, EC 3.5.4.26
   2,5-Diamino-6-hydroxy-4-(5-phosphoribosylamino)-pyrimidine + H2O + H+ → 5-Amino-6-(5-phosphoribosylamino)uracil + Ammonium  (cytosol)
   Genes: UNSWCD_RS00670 and UNSWCD_RS00670

12. GTP diphosphokinase, EC 2.7.6.5
   ATP + GTP → AMP + Guanosine 3-diphosphate 5-triphosphate + H+  (cytosol)
   Genes: UNSWCD_RS00460

Genes: 929793.3.140_2_5.peg, 929793.3.1755_6.peg, UNSWCD_RS00670, UNSWCD_RS05180, 929793.3.461_17_19.peg, 929793.3."1100.peg, 929793.3.458".peg, UNSWCD_RS00460, 929793.3.363_8.peg, 929793.3.1179_10.peg